L-kynurenine degradation in Parasedimentitalea huanghaiensis

Class: Amino-acid degradation. Proteins placed by automatic annotation (unreviewed entries).

Sub-pathway: L-alanine and anthranilate from L-kynurenine
Step 1 of 1: kynureninase (EC 3.7.1.3). Genes: kynU (GO984_08315, A0A6L6WEZ4)
  L-kynurenine + H2O = anthranilate + L-alanine + H(+) [RHEA:16813]
  3-hydroxy-L-kynurenine + H2O = 3-hydroxyanthranilate + L-alanine + H(+) [RHEA:25143]
